# Terpenoid backbone biosynthesis - Xanthomonas cannabis DAR41331
KEGG pathway xcd00900
Organism: Xanthomonas cannabis DAR41331
Projected from a reference pathway through KEGG orthologs, so not all of it need apply to this organism.
Only part of this genome's gene assignments is listed here.
Class: Metabolism > Metabolism of terpenoids and polyketides

Terpenoids, also known as isoprenoids, are a large class of natural products consisting of isoprene (C5) units. There are two biosynthetic pathways, the mevalonate pathway and the non-mevalonate pathway or the MEP/DOXP pathway, for the terpenoid building blocks: isopentenyl diphosphate (IPP) and dimethylallyl diphosphate (DMAPP). The action of prenyltransferases then generates higher-order building blocks: geranyl diphosphate (GPP), farsenyl diphosphate (FPP), and geranylgeranyl diphosphate (GGPP), which are the precursors of monoterpenoids (C10), sesquiterpenoids (C15), and diterpenoids (C20), respectively. Condensation of these building blocks gives rise to the precursors of sterols (C30) and carotenoids (C40). The MEP/DOXP pathway is absent in higher animals and fungi, but in green plants the MEP/DOXP and mevalonate pathways co-exist in separate cellular compartments. The MEP/DOXP pathway, operating in the plastids, is responsible for the formation of essential oil monoterpenes and linalyl acetate, some sesquiterpenes, diterpenes, and carotenoids and phytol. The mevalonate pathway, operating in the cytosol, gives rise to triterpenes, sterols, and most sesquiterpenes.

## Reactions
2-C-Methyl-D-erythritol 2,4-cyclodiphosphate => 1-Hydroxy-2-methyl-2-butenyl 4-diphosphate. 2-C-Methyl-D-erythritol 2,4-cyclodiphosphate + 2 Reduced ferredoxin <=> 1-Hydroxy-2-methyl-2-butenyl 4-diphosphate + H2O + 2 Oxidized ferredoxin (R08689, EC 1.17.7.1). Catalysed by (E)-4-hydroxy-3-methylbut-2-enyl-diphosphate synthase: ispG (RZV17_08985).
2-C-Methyl-D-erythritol 2,4-cyclodiphosphate => 1-Hydroxy-2-methyl-2-butenyl 4-diphosphate. 1-Hydroxy-2-methyl-2-butenyl 4-diphosphate + H2O + Oxidized flavodoxin <=> 2-C-Methyl-D-erythritol 2,4-cyclodiphosphate + Reduced flavodoxin (R10859, EC 1.17.7.3). Catalysed by (E)-4-hydroxy-3-methylbut-2-enyl-diphosphate synthase: ispG.
